EMBL GEMs Saccharomonospora marina XMU15: Cysteine Metabolism
Organism: Saccharomonospora marina XMU15
10 reactions and 20 genes.
The model file names no subsystems; reactions are grouped by the subsystem or pathway that their identifiers have in BiGG, VMH, KEGG or MetaCyc, so a group may be only a fragment of its pathway.

- Cys-Gly + H2O → L-Cysteine + Glycine in the cytosol. Alanyl aminopeptidase (cys-gly) (EC 3.4.13.18), encoded by WP_009153112.1 or WP_009153287.1.
- O-Acetyl-L-serine + Reduced thioredoxin + Thiosulfate ⇌ Acetate + L-Cysteine + H+ + Sulfite + Oxidized thioredoxin in the cytosol. Cysteine synthase  Thiosulfate (EC 2.5.1.47, 2.5.1.49, 4.2.99.8), encoded by WP_009156418.1.
- ATP + GTP + H2O + Sulfate → Adenosine 5'-phosphosulfate + GDP + Phosphate + Diphosphate in the cytosol. Sulfate adenyltransferase (EC 2.7.7.4), encoded by WP_009152375.1 or (WP_009152149.1 and WP_009156218.1) or (WP_009153352.1 and WP_009156218.1) or (WP_009153366.1 and WP_009156217.1).
- Adenosine 5'-phosphosulfate + ATP → ADP + H+ + 3'-Phosphoadenylyl sulfate in the cytosol. Adenylyl-sulfate kinase (EC 2.7.1.25), encoded by WP_009153247.1 or WP_009154563.1 or (WP_009153366.1 and WP_009156217.1).
- 3'-Phosphoadenylyl sulfate + Reduced thioredoxin → 2 H+ + Adenosine 3',5'-bisphosphate + Sulfite + Oxidized thioredoxin in the cytosol. Phosphoadenylyl-sulfate reductase (thioredoxin) (EC 1.8.4.8), encoded by WP_009153367.1 or WP_009155484.1 or WP_040925780.1.
- H2O + Adenosine 3',5'-bisphosphate → AMP + Phosphate in the cytosol. 3',5'-bisphosphate nucleotidase (EC 3.1.3.7), encoded by WP_009156246.1.
- 2 Reduced glutathione + S-Sulfo-L-cysteine → L-Cysteine + Oxidized glutathione + H+ + Sulfite in the cytosol. S-sulfo-L-cysteine sulfite lyase, no gene assigned.
- Acetyl-CoA + L-Serine ⇌ O-Acetyl-L-serine + Coenzyme A in the cytosol. Serine O-acetyltransferase (EC 2.3.1.30), encoded by WP_009154871.1.
- O-Acetyl-L-serine + Hydrogen sulfide → Acetate + L-Cysteine + H+ in the cytosol. Cysteine synthase (EC 2.5.1.65), encoded by WP_009152242.1 or WP_009153014.1 or WP_009154766.1 or WP_009155638.1 or WP_009156418.1.
- O-Acetyl-L-serine + Hydrogen sulfide → Acetate + L-Cysteine in the cytosol. Cysteine synthase (EC 2.5.1.47, 2.5.1.65), encoded by WP_009156418.1.